Tricarboxylic acid cycle in Caldanaerobacter subterraneus subsp. tengcongensis MB4

Class: Carbohydrate metabolism. Proteins placed by automatic annotation (unreviewed entries).

Other members. Genes: AcnA (TTE0473, Q8RCF8)
